# Glycerolipid metabolism - Acinetobacter baumannii MDR-TJ
KEGG pathway abr00561
Organism: Acinetobacter baumannii MDR-TJ (Prokaryotes > Bacteria > other Gammaproteobacteria > Acinetobacter)
Derived from the reference map by orthology, which does not show that the pathway is active here.
Class: Metabolism > Lipid metabolism

Acylglycerol degradation (module M00098, partly present):
1. Triacylglycerol => 1,2-Diacyl-sn-glycerol. Triacylglycerol + H2O <=> 1,2-Diacyl-sn-glycerol + Fatty acid (R02250, EC 3.1.1.3). Catalysed by triacylglycerol lipase: ABTJ_00333.
2. 1,2-Diacyl-sn-glycerol => 1-Acylglycerol. 1,2-Diacyl-sn-glycerol + H2O <=> 1-Acylglycerol + Fatty acid (R02687, EC 3.1.1.3). Catalysed by triacylglycerol lipase: ABTJ_00333.
3. 1-Acylglycerol => Glycerol. Reaction R01351. No gene is listed for this step.

Further reactions:
* sn-Glycerol 3-phosphate => 1-Acyl-sn-glycerol 3-phosphate. sn-Glycerol 3-phosphate + Acyl-CoA <=> 1-Acyl-sn-glycerol 3-phosphate + CoA (R00851, EC 2.3.1.15). Catalysed by glycerol-3-phosphate O-acyltransferase: ABTJ_00400.
* 1,2-Diacyl-sn-glycerol => Triacylglycerol. Triacylglycerol + CoA <=> 1,2-Diacyl-sn-glycerol + Acyl-CoA (R02251, EC 2.3.1.20). Catalysed by wax synthase / diacylglycerol O-acyltransferase: ABTJ_00687.
* Glycerol => sn-Glycerol 3-phosphate. ATP + Glycerol <=> ADP + sn-Glycerol 3-phosphate (R00847, EC 2.7.1.30). Catalysed by glycerol kinase: ABTJ_00798.
* 1,2-Diacyl-sn-glycerol => Phosphatidate. ATP + 1,2-Diacyl-sn-glycerol <=> ADP + Phosphatidate (R02240, EC 2.7.1.107). Catalysed by diacylglycerol kinase (ATP): ABTJ_00806.
* D-Glyceraldehyde <=> D-Glycerate. D-Glyceraldehyde + NAD+ + H2O <=> D-Glycerate + NADH + H+ (R01752, EC 1.2.1.3). Catalysed by aldehyde dehydrogenase (NAD+): ABTJ_01104.
* D-Glycerate => 2-Phospho-D-glycerate. D-Glycerate + ATP <=> 2-Phospho-D-glycerate + ADP (R08572, EC 2.7.1.165). Catalysed by glycerate 2-kinase: ABTJ_00829.
* Glycerol <=> D-Glyceraldehyde. Glycerol + NADP+ <=> D-Glyceraldehyde + NADPH + H+ (R01041, EC 1.1.1.2). Catalysed by alcohol dehydrogenase (NADP+): ABTJ_01830.
